Histidine metabolism in Phormidium tenue NIES 30
Subsystem of EMBL GEMs Phormidium tenue NIES 30, a genome-scale metabolic model of Phormidium tenue NIES 30. It holds 10 reactions and 11 genes.
The model file names no subsystems; reactions are grouped by the subsystem or pathway that their identifiers have in BiGG, VMH, KEGG or MetaCyc, so a group may be only a fragment of its pathway.

1. Phosphoribosylpyrophosphate synthetase, EC 2.7.6.1
   ATP + Alpha-D-Ribose 5-phosphate <-> AMP + H+ + 5-Phospho-alpha-D-ribose 1-diphosphate  (cytosol)
   Genes: WP_073607253.1

2. ATP phosphoribosyltransferase, EC 2.4.2.17
   ATP + 5-Phospho-alpha-D-ribose 1-diphosphate -> Diphosphate + 1-(5-Phosphoribosyl)-ATP  (cytosol)
   Genes: WP_073610029.1

3. Phosphoribosyl-ATP pyrophosphatase, EC 3.6.1.31
   H2O + 1-(5-Phosphoribosyl)-ATP -> H+ + Diphosphate + 1-(5-Phosphoribosyl)-AMP  (cytosol)
   Genes: WP_073607249.1

4. Phosphoribosyl-AMP cyclohydrolase, EC 3.5.4.19
   H2O + 1-(5-Phosphoribosyl)-AMP -> 1-(5-Phosphoribosyl)-5-[(5-phosphoribosylamino)methylideneamino]imidazole-4-carboxamide  (cytosol)
   Genes: WP_073607249.1

5. 1-(5-phosphoribosyl)-5-[(5-phosphoribosylamino)methylideneamino)imidazole-4-carboxamide isomerase, EC 5.3.1.16
   1-(5-Phosphoribosyl)-5-[(5-phosphoribosylamino)methylideneamino]imidazole-4-carboxamide <-> 5-[(5-phospho-1-deoxyribulos-1-ylamino)methylideneamino]-1-(5-phosphoribosyl)imidazole-4-carboxamide  (cytosol)
   Genes: WP_073610085.1

6. Imidazole-glycerol-3-phosphate synthase, EC 4.1.3.-
   L-Glutamine + 5-[(5-phospho-1-deoxyribulos-1-ylamino)methylideneamino]-1-(5-phosphoribosyl)imidazole-4-carboxamide -> 5-Amino-1-(5-Phospho-D-ribosyl)imidazole-4-carboxamide + D-erythro-1-(Imidazol-4-yl)glycerol 3-phosphate + L-Glutamate + H+  (cytosol)
   Genes: WP_073606571.1 or WP_073609306.1

7. Imidazoleglycerol-phosphate dehydratase, EC 4.2.1.19
   D-erythro-1-(Imidazol-4-yl)glycerol 3-phosphate -> H2O + 3-(Imidazol-4-yl)-2-oxopropyl phosphate  (cytosol)
   Genes: WP_073607684.1

8. Histidinol-phosphate transaminase, EC 2.6.1.9
   L-Glutamate + 3-(Imidazol-4-yl)-2-oxopropyl phosphate -> 2-Oxoglutarate + L-Histidinol phosphate  (cytosol)
   Genes: WP_073608102.1 or WP_073610507.1

9. Histidinol-phosphatase, EC 3.1.3.15
   H2O + L-Histidinol phosphate -> L-Histidinol + Phosphate  (cytosol)
   Genes: WP_073607850.1

10. Histidinol dehydrogenase, EC 1.1.1.23
   H2O + L-Histidinol + 2 Nicotinamide adenine dinucleotide -> 3 H+ + L-Histidine + 2 Nicotinamide adenine dinucleotide - reduced  (cytosol)
   Genes: WP_073607789.1

Genes: WP_073610029.1, WP_073607789.1, WP_073607850.1, WP_073608102.1, WP_073610507.1, WP_073606571.1, WP_073609306.1, WP_073607684.1, WP_073607249.1, WP_073610085.1, WP_073607253.1